Calcium signaling pathway - Embiotoca jacksoni (black perch)
KEGG pathway eja04020
Organism: Embiotoca jacksoni (black perch) (Eukaryotes > Animals > Fishes > other Teleostei)
Projected from a reference pathway through KEGG orthologs, so not all of it need apply to this organism.
Class: Environmental Information Processing > Signal transduction

## Interactions and regulation (reference wiring, genes placed by orthology)
slc8a1b group (slc8a1b, slc8a4a, slc8a3, slc8a2b, slc8a2a, 138204123 [SLC8A], 138209596 [SLC8A]) is linked to Sodium cation and Calcium cation (relation type not given).
Calcium cation is linked to plcd4b group (plcd4b, plcd1a, plcd3a, plcd3b, plcd4a, 138207312 [PLCD]) and mcu (relation type not given).
plcd4b group is linked to itpr1b group (itpr1b, itpr2, itpr3, 138201725 [ITPR1]) via D-myo-Inositol 1,4,5-trisphosphate.
plcd4b group is linked to prkcab group (prkcab, prkcaa, prkcg, 138198344 [PRKCB], 138208596 [PRKCB]) via Diacylglycerol.
itpr1b group is linked to Calcium cation (relation type not given).
prkcab group is linked to Calcium cation (relation type not given).
chrm3a group (chrm3a, chrm3b, chrm5a, chrm5b, adrb1, adrb2a, adrb3a, drd1b, drd1a, hrh2b, hrh2a, htr5ab, htr6, htr7c, adora2ab, adora2aa, adora2b, 138196248 [ADRB2], 138209549 [DRD1], 138215192 [HTR7], 138215187 [DRD5]) activates gnas/138196930 [GNAS].
gnas/138196930 [GNAS] activates adcy2a group (adcy2a, adcy2b, adcy3b, adcy3a, adcy7, adcy8, adcy9a, 138200357 [ADCY1], 138202993 [ADCY1], 138203423 [ADCY8], 138198013 [ADCY9]).
adcy2a group is linked to prkacaa group (prkacaa, prkacba, prkacbb, 138209658 [PKA]) via 3',5'-Cyclic AMP.
prkacaa group inhibits 138207174 [PLN] by phosphorylation.
138207174 [PLN] inhibits atp2a3 group (atp2a3, atp2a1, atp2a1l, atp2a2b, 138208403 [ATP2A], 138208635 [ATP2A]).
atp2a3 group is linked to Calcium cation (relation type not given).
atp2b2 group (atp2b2, atp2b1a, atp2b3b, 138198689 [ATP2B], 138206465 [ATP2B]) is linked to Calcium cation (relation type not given).
stim1a group (stim1a, stim2a, stim2b, 138196045 [STIM1]) activates orai1b/orai2/138191891 [ORAI1].
orai1b/orai2/138191891 [ORAI1] is linked to Calcium cation (relation type not given).
The complex of vdac1 group (vdac1, vdac2, vdac3, 138201890 [VDAC2], 138208199 [VDAC3]) + ppifa/ppifb + slc25a4/slc25a5/138196463 [SLC25A4S] is linked to Calcium cation (relation type not given).
tnnc1a group (tnnc1a, tnnc2.2, 138192102 [TNNC1], 138210210 [TNNC2]) is linked to Calcium cation (relation type not given).
cacna1c/cacna1db/cacna1da is linked to Calcium cation (relation type not given).
cacna1c/cacna1db/cacna1da activates ryr1b group (ryr1b, ryr2b, ryr2a, ryr3, 138196436 [RYR1], 138199813 [RYR3]).
ryr1b group is linked to Calcium cation (relation type not given).
cacna1aa group (cacna1aa, cacna1ab, cacna1bb, cacna1ba) is linked to Calcium cation (relation type not given).
cacna1g/cacna1ha/138208799 [CACNA1I] is linked to Calcium cation (relation type not given).
chrna7a group (chrna7a, chrna8, chrna11, grin1a, grin2aa, grin2bb, grin2ca, grin2db, grin2da, grin3a, grin3bb, grin3ba, p2rx2, p2rx3b, p2rx3a, p2rx5, p2rx7, 138194195 [CHRNA7], 138206483 [CHRNA7], 138211311 [CHRNA7], 138198199 [GRIN2B], 138204745 [GRIN2C], 138196905 [P2RX5]) is linked to Calcium cation (relation type not given).
phkg1a group (phkg1a, phkg2, phka1a, phkb, phka2) binds calm2a group (calm2a, calm3a, calm1b, calml4a, calm1a, 138198280 [CALM]).
calm2a group activates mylk5 group (mylk5, mylk4b, mylka, mylk4a, 138201901 [MYLK]), pde1ca group (pde1ca, pde1cb, 138199839 [PDE1], 138201545 [PDE1]) and adcy3b group (adcy3b, adcy3a, adcy8, 138200357 [ADCY1], 138202993 [ADCY1], 138203423 [ADCY8]).
calm2a group is linked to Calcium cation (relation type not given).
calm2a group binds nos1.
ppp3ca group (ppp3ca, ppp3cca, ppp3ccb, ppp3cb, ppp3r1a, ppp3r1b, 138210913 [PPP3C]) binds calm2a group.
ppp3ca group activates nfatc1 group (nfatc1, nfatc2a, nfatc3a, nfatc4, 138194540 [NFATC1], 138197344 [NFATC2], 138205860 [NFATC3]) by dephosphorylation.
camk1gb group (camk1gb, camk1a, camk1ga, camk1da, camk1b, camk1db, camk2g2, camk2d1, camk2b2, camk2d2, camk2b1, 138204793 [CAMK2], 138213657 [CAMK2], 138193745 [CAMK4]) binds calm2a group.
egf group (egf, tgfa, pdgfab, pdgfba, pdgfd, pdgfc, fgf1a, fgf2, fgf10b, fgf22, fgf9, fgf4, fgf8b, fgf17, fgf5, fgf24, fgf18a, fgf20b, fgf16, fgf7, fgf8a, fgf3, fgf19, fgf21, fgf23, vegfab, vegfba, vegfaa, vegfc, vegfd, ngfa, ngfb, hgfb, hgfa, mst1, gdnfa, 138209600 [PDGFA], 138195908 [FGF1], 138206469 [FGF], 138207503 [FGF], 138208997 [FGF], 138215331 [FGF], 138206608 [FGF23], 138207078 [VEGFC_D], 138191588 [GDNF]) activates egfra group (egfra, erbb2, erbb3b, erbb3a, pdgfra, pdgfrb, fgfr1b, fgfr1a, fgfr2, fgfr3, fgfr4, flt1, kdrl, flt4, kdr, ntrk1, ntrk2a, ntrk2b, ntrk3b, met, mst1rb, ret, 138215429 [EGFR], 138201251 [ERBB4], 138206973 [ERBB4], 138213625 [PDGFRB], 138208550 [FGFR2], 138205768 [NTRK3], 138195449 [MST1R]).
egfra group activates plcg1/plcg2/138200350 [PLCG1].
plcg1/plcg2/138200350 [PLCG1] is linked to itpr1b group via D-myo-Inositol 1,4,5-trisphosphate.
plcg1/plcg2/138200350 [PLCG1] is linked to prkcab group via Diacylglycerol.
f2r group (f2r, chrm2a, chrm3a, chrm3b, adra1aa, adra1ab, adra1d, hrh1, htr2b, htr2cl1, agtr1b, grpr, cckbrb, cckbra, cckar, cxcr4b, ednraa, ntsr1, tacr1a, tacr1b, tacr2, tacr3l, tacr3a, avpr1aa, oxtrb, oxtra, lhcgr, ptger1c, ptger1a, ptger3, ptgfr, tbxa2r, ptafr, trhr2, trhra, trhrb, cysltr1, cysltr3, grm1a, grm1b, grm5a, grm5b, 138207634 [F2R], 138205550 [BDKRB2], 138206038 [CHRM2], 138196041 [ADRA1B], 138211180 [ADRA1B], 138201552 [HTR2], 138201001 [GRPR], 138207307 [CXCR4], 138211921 [EDNRA], 138213402 [AVPR1A], 138195470 [LHCGR], 138198143 [PTGER1], 138193025 [TRHR], 138215568 [LTB4R2]) activates gna11b/138210566 [GNAQ]/138198767 [GNA11].
gna11b/138210566 [GNAQ]/138198767 [GNA11] activates plcb2 group (plcb2, plcb1l, plcb3, 138195106 [PLCB], 138203578 [PLCB]).
plcb2 group is linked to itpr1b group via D-myo-Inositol 1,4,5-trisphosphate.
plcb2 group is linked to prkcab group via Diacylglycerol.
138204905 [TRBV] activates plcg1/plcg2/138200350 [PLCG1].
138198112 [IGH] activates plcg1/plcg2/138200350 [PLCG1].
plce1 is linked to itpr1b group via D-myo-Inositol 1,4,5-trisphosphate.
plce1 is linked to prkcab group via Diacylglycerol.
plce1 is linked to 3',5'-Cyclic AMP (relation type not given).
138206530 [PLCZ] is linked to itpr1b group via D-myo-Inositol 1,4,5-trisphosphate.
138206530 [PLCZ] is linked to prkcab group via Diacylglycerol.
casq1b group (casq1b, casq1a, casq2, 138196819 [CASQ2]) binds the complex of asph/unm_hu7910 + ryr1b group.
ptk2bb/138207224 [PTK2B] is linked to Calcium cation (relation type not given).
138204248 [CD38]/138204425 [CD38]/138204426 [CD38] is linked to ryr1b group via Cyclic ADP-ribose.
138204248 [CD38]/138204425 [CD38]/138204426 [CD38] is linked to ATP and NADH (relation type not given).
138204248 [CD38]/138204425 [CD38]/138204426 [CD38] is linked to tpcn1/tpcn2 via Nicotinic acid adenine dinucleotide phosphate.
tpcn1/tpcn2 is linked to Calcium cation (relation type not given).
sphk2/138198351 [SPHK]/138209541 [SPHK] is linked to Sphingosine 1-phosphate (relation type not given).
1-Phosphatidyl-1D-myo-inositol 3,5-bisphosphate is linked to tpcn1/tpcn2 and mcoln1b/mcoln1a/mcoln2 (relation type not given).
mcoln1b/mcoln1a/mcoln2 is linked to Calcium cation (relation type not given).
itpkca group (itpkca, itpkcb, itpka, itpkb, 138211746 [ITPK]) is linked to Calcium cation (relation type not given).

## Genes
asph (138212775): (RefSeq) aspartyl\/asparaginyl beta-hydroxylase isoform X1 [K00476; EC 1.14.11.16]
unm_hu7910 (138215431): (RefSeq) aspartyl\/asparaginyl beta-hydroxylase isoform X1 [K00476; EC 1.14.11.16]
phkg1a (138197300): (RefSeq) phosphorylase kinase, gamma 1a (muscle) [K00871; EC 2.7.11.19]
phkg2 (138202104): (RefSeq) phosphorylase b kinase gamma catalytic chain, liver\/testis isoform [K00871; EC 2.7.11.19]
mylk5 (138197776): (RefSeq) myosin light chain kinase, smooth muscle isoform X1 [K00907; EC 2.7.11.18]
mylk4b (138200372): (RefSeq) myosin light chain kinase 2, skeletal\/cardiac muscle [K00907; EC 2.7.11.18]
mylka (138201207): (RefSeq) myosin light chain kinase, smooth muscle [K00907; EC 2.7.11.18]
138201901: myosin light chain kinase, smooth muscle-like [K00907; EC 2.7.11.18]
mylk4a (138203004): (RefSeq) myosin light chain kinase 2, skeletal\/cardiac muscle isoform X1 [K00907; EC 2.7.11.18]
itpkca (138196577): (RefSeq) inositol-trisphosphate 3-kinase C [K00911; EC 2.7.1.127]
itpkcb (138197383): (RefSeq) inositol-trisphosphate 3-kinase Cb [K00911; EC 2.7.1.127]
itpka (138199960): (RefSeq) inositol-trisphosphate 3-kinase A [K00911; EC 2.7.1.127]
itpkb (138203518): (RefSeq) inositol-trisphosphate 3-kinase B isoform X1 [K00911; EC 2.7.1.127]
138211746: inositol-trisphosphate 3-kinase A isoform X1 [K00911; EC 2.7.1.127]
plcg1 (138192833): (RefSeq) 1-phosphatidylinositol 4,5-bisphosphate phosphodiesterase gamma-1 isoform X1 [K01116; EC 3.1.4.11]
138200350: 1-phosphatidylinositol 4,5-bisphosphate phosphodiesterase gamma-1-like [K01116; EC 3.1.4.11]
138204248: ADP-ribosyl cyclase\/cyclic ADP-ribose hydrolase 1-like [K01242; EC 3.2.2.6, 2.4.99.20]
138204425: ADP-ribosyl cyclase\/cyclic ADP-ribose hydrolase 1-like [K01242; EC 3.2.2.6, 2.4.99.20]
138204426: ADP-ribosyl cyclase\/cyclic ADP-ribose hydrolase 1-like [K01242; EC 3.2.2.6, 2.4.99.20]
calm2a (138195649): calmodulin [K02183]
calm3a (138197360): calmodulin [K02183]
138198280: calmodulin [K02183]
calm1b (138203628): calmodulin [K02183]
calml4a (138208012): calmodulin [K02183]
calm1a (138212537): calmodulin [K02183]
ngfa (138193163): nerve growth factor, beta [K02582]
ngfb (138199922): nerve growth factor, beta [K02582]
prkcab (138198046): (RefSeq) protein kinase C alpha type isoform X1 [K02677; EC 2.7.11.13]
prkcaa (138209502): (RefSeq) protein kinase C, alpha, a isoform X1 [K02677; EC 2.7.11.13]
ntrk1 (138213978): (RefSeq) high affinity nerve growth factor receptor [K03176; EC 2.7.10.1]
138207634: coagulation factor II (thrombin) receptor [K03914]
f2r (138215785): coagulation factor II (thrombin) receptor [K03914]
138205550: B2 bradykinin receptor [K03916]
138206038: muscarinic acetylcholine receptor M2 [K04130]
chrm2a (138207601): muscarinic acetylcholine receptor M2 [K04130]
chrm3a (138195240): muscarinic acetylcholine receptor M3 [K04131]
chrm3b (138209766): muscarinic acetylcholine receptor M3 [K04131]
chrm5a (138199814): muscarinic acetylcholine receptor M5 [K04133]
chrm5b (138205652): muscarinic acetylcholine receptor M5 [K04133]
adra1aa (138191898): adrenergic receptor alpha-1A [K04135]
adra1ab (138204259): adrenergic receptor alpha-1A [K04135]
138196041: alpha-1A adrenergic receptor-like isoform X1 [K04136]
138211180: alpha-1A adrenergic receptor-like isoform X1 [K04136]
adra1d (138209522): adrenergic receptor alpha-1D [K04137]
adrb1 (138201945): adrenergic receptor beta-1 [K04141]
138196248: adrenergic receptor beta-2 [K04142]
adrb2a (138211668): adrenergic receptor beta-2 [K04142]
adrb3a (138191892): adrenergic receptor beta-3 [K04143]
drd1b (138196221): dopamine receptor D1 [K04144]
138209549: dopamine receptor D1 [K04144]
drd1a (138211244): dopamine receptor D1 [K04144]
hrh1 (138196330): histamine receptor H1 [K04149]
hrh2b (138196018): histamine receptor H2 [K04150]
hrh2a (138211743): histamine receptor H2 [K04150]
htr2b (138200614): 5-hydroxytryptamine receptor 2 [K04157]
138201552: 5-hydroxytryptamine receptor 2 [K04157]
htr2cl1 (138203947): 5-hydroxytryptamine receptor 2 [K04157]
htr5ab (138204334): 5-hydroxytryptamine receptor 5 [K04161]
htr6 (138193173): 5-hydroxytryptamine receptor 6 [K04162]
htr7c (138191805): 5-hydroxytryptamine receptor 7 [K04163]
138215192: 5-hydroxytryptamine receptor 7 [K04163]
agtr1b (138204314): angiotensin II receptor type 1 [K04166]
138201001: gastrin-releasing peptide receptor [K04169]
grpr (138213408): gastrin-releasing peptide receptor [K04169]
cxcr4b (138200749): C-X-C chemokine receptor type 4 [K04189]
138207307: C-X-C chemokine receptor type 4 [K04189]
cckbrb (138200979): cholecystokinin A receptor [K04194]
cckbra (138208445): cholecystokinin A receptor [K04194]
cckar (138210571): cholecystokinin A receptor [K04194]
ednraa (138208685): endothelin receptor type A [K04197]
138211921: endothelin receptor type A [K04197]
ntsr1 (138210203): neurotensin receptor 1 [K04211]
tacr1a (138208360): tachykinin receptor 1 [K04222]
tacr1b (138208575): tachykinin receptor 1 [K04222]
tacr2 (138213156): tachykinin receptor 2 [K04223]
tacr3l (138209547): tachykinin receptor 3 [K04224]
tacr3a (138209578): tachykinin receptor 3 [K04224]
avpr1aa (138206463): arginine vasopressin receptor 1A [K04226]
138213402: arginine vasopressin receptor 1A [K04226]
oxtrb (138195312): oxytocin receptor [K04229]
oxtra (138200913): oxytocin receptor [K04229]
138195470: lutropin-choriogonadotropic hormone receptor [K04248]
lhcgr (138195485): lutropin-choriogonadotropic hormone receptor [K04248]
ptger1c (138197709): prostaglandin E receptor 1 [K04258]
138198143: prostaglandin E receptor 1 [K04258]
ptger1a (138208171): prostaglandin E receptor 1 [K04258]
ptger3 (138200630): prostaglandin E receptor 3 [K04260]
ptgfr (138199132): prostaglandin F receptor [K04262]
tbxa2r (138200589): thromboxane A2 receptor [K04264]
adora2ab (138206516): adenosine receptor A2a [K04266]
adora2aa (138208369): adenosine receptor A2a [K04266]
adora2b (138196675): adenosine receptor A2b [K04267]
ptafr (138200045): platelet-activating factor receptor [K04279]
trhr2 (138192569): thyrotropin-releasing hormone receptor [K04282]
138193025: thyrotropin-releasing hormone receptor [K04282]
trhra (138194548): thyrotropin-releasing hormone receptor [K04282]
trhrb (138214811): thyrotropin-releasing hormone receptor [K04282]
138215568: leukotriene B4 receptor 2 [K04297]
cysltr1 (138211262): cysteinyl leukotriene receptor 1 [K04322]
cysltr3 (138214201): cysteinyl leukotriene receptor 1 [K04322]
cacna1aa (138198108): voltage-dependent calcium channel P/Q type alpha-1A [K04344]
cacna1ab (138209214): voltage-dependent calcium channel P/Q type alpha-1A [K04344]
prkacaa (138197916): (RefSeq) protein kinase, cAMP-dependent, catalytic, alpha, genome duplicate a isoform X1 [K04345; EC 2.7.11.11]
prkacba (138198539): (RefSeq) protein kinase, cAMP-dependent, catalytic, beta a isoform X1 [K04345; EC 2.7.11.11]
prkacbb (138203011): (RefSeq) protein kinase, cAMP-dependent, catalytic, beta b isoform X1 [K04345; EC 2.7.11.11]
138209658: cAMP-dependent protein kinase catalytic subunit alpha [K04345; EC 2.7.11.11]
ppp3ca (138196429): (RefSeq) serine\/threonine-protein phosphatase 2B catalytic subunit alpha isoform [K04348; EC 3.1.3.16]
ppp3cca (138208420): (RefSeq) LOW QUALITY PROTEIN: protein phosphatase 3, catalytic subunit, gamma isozyme, a [K04348; EC 3.1.3.16]
ppp3ccb (138208900): (RefSeq) protein phosphatase 3, catalytic subunit, gamma isozyme, b isoform X1 [K04348; EC 3.1.3.16]
138210913: protein phosphatase 3 catalytic subunit alpha isoform X1 [K04348; EC 3.1.3.16]
ppp3cb (138211082): (RefSeq) serine\/threonine-protein phosphatase 2B catalytic subunit beta isoform isoform X1 [K04348; EC 3.1.3.16]
egf (138211321): epidermal growth factor [K04357]
fgf10b (138191550): fibroblast growth factor [K04358]
fgf22 (138198653): fibroblast growth factor [K04358]
fgf9 (138201582): fibroblast growth factor [K04358]
fgf4 (138202385): fibroblast growth factor [K04358]
138206469: fibroblast growth factor [K04358]
138207503: fibroblast growth factor [K04358]
fgf8b (138208185): fibroblast growth factor [K04358]
fgf17 (138208326): fibroblast growth factor [K04358]
138208997: fibroblast growth factor [K04358]
fgf5 (138210316): fibroblast growth factor [K04358]
fgf24 (138210355): fibroblast growth factor [K04358]
fgf18a (138211085): fibroblast growth factor [K04358]
fgf20b (138211260): fibroblast growth factor [K04358]
fgf16 (138211335): fibroblast growth factor [K04358]
fgf7 (138212937): fibroblast growth factor [K04358]
fgf8a (138213539): fibroblast growth factor [K04358]
138215331: fibroblast growth factor [K04358]
fgf3 (138215675): fibroblast growth factor [K04358]
pdgfab (138198021): platelet-derived growth factor subunit A [K04359]
138209600: platelet-derived growth factor subunit A [K04359]
ntrk2a (138191933): (RefSeq) BDNF\/NT-3 growth factors receptor isoform X1 [K04360; EC 2.7.10.1]
ntrk2b (138210601): (RefSeq) neurotrophic tyrosine kinase, receptor, type 2b [K04360; EC 2.7.10.1]
egfra (138203074): (RefSeq) epidermal growth factor receptor isoform X1 [K04361; EC 2.7.10.1]
138215429: melanoma receptor tyrosine-protein kinase-like [K04361; EC 2.7.10.1]
fgfr1b (138208771): (RefSeq) fibroblast growth factor receptor 1b isoform X1 [K04362; EC 2.7.10.1]
fgfr1a (138215726): (RefSeq) fibroblast growth factor receptor 1-A isoform X1 [K04362; EC 2.7.10.1]
pdgfra (138198925): (RefSeq) platelet-derived growth factor receptor alpha [K04363; EC 2.7.10.1]
138194540: nuclear factor of activated T-cells, cytoplasmic 1 [K04446]
nfatc1 (138214929): nuclear factor of activated T-cells, cytoplasmic 1 [K04446]
camk2g2 (138195176): (RefSeq) calcium\/calmodulin-dependent protein kinase type II subunit gamma isoform X1 [K04515; EC 2.7.11.17]
camk2d1 (138203998): (RefSeq) calcium\/calmodulin-dependent protein kinase type II delta 1 chain isoform X1 [K04515; EC 2.7.11.17]
138204793: calcium\/calmodulin-dependent protein kinase type II subunit gamma-like isoform X1 [K04515; EC 2.7.11.17]
camk2b2 (138208392): calcium\/calmodulin-dependent protein kinase type II subunit beta isoform X1 [K04515; EC 2.7.11.17]
camk2d2 (138209528): (RefSeq) calcium\/calmodulin-dependent protein kinase type II delta 2 chain isoform X1 [K04515; EC 2.7.11.17]
138213657: calcium\/calmodulin-dependent protein kinase type II subunit alpha isoform X1 [K04515; EC 2.7.11.17]
camk2b1 (138215900): (RefSeq) calcium\/calmodulin-dependent protein kinase (CaM kinase) II beta 1 isoform X1 [K04515; EC 2.7.11.17]
grm1a (138203395): metabotropic glutamate receptor 1 [K04603]
grm1b (138204992): metabotropic glutamate receptor 1 [K04603]
grm5a (138196364): metabotropic glutamate receptor 5 [K04604]
grm5b (138197230): metabotropic glutamate receptor 5 [K04604]
gnas (138193109): guanine nucleotide-binding protein G(s) subunit alpha [K04632]
138196930: guanine nucleotide-binding protein G(s) subunit alpha [K04632]
138210566: guanine nucleotide-binding protein G(q) subunit alpha-like [K04634]
138198767: guanine nucleotide-binding protein subunit alpha-11 [K04635]
gna11b (138200134): guanine nucleotide-binding protein subunit alpha-11 [K04635]
sphk2 (138194156): (RefSeq) sphingosine kinase 2 [K04718; EC 2.7.1.91]
138198351: sphingosine kinase 1 [K04718; EC 2.7.1.91]
138209541: sphingosine kinase 1-like [K04718; EC 2.7.1.91]
138194195: nicotinic acetylcholine receptor alpha-7 [K04809]
138206483: nicotinic acetylcholine receptor alpha-7 [K04809]
chrna7a (138208006): nicotinic acetylcholine receptor alpha-7 [K04809]
chrna8 (138208216): nicotinic acetylcholine receptor alpha-7 [K04809]
138211311: nicotinic acetylcholine receptor alpha-7 [K04809]
chrna11 (138214565): nicotinic acetylcholine receptor alpha-7 [K04809]
cacna1bb (138205398): voltage-dependent calcium channel N type alpha-1B [K04849]
cacna1ba (138208361): voltage-dependent calcium channel N type alpha-1B [K04849]
cacna1c (138207619): voltage-dependent calcium channel L type alpha-1C [K04850]
cacna1db (138193018): voltage-dependent calcium channel L type alpha-1D [K04851]
cacna1da (138194428): voltage-dependent calcium channel L type alpha-1D [K04851]
cacna1g (138202279): voltage-dependent calcium channel T type alpha-1G [K04854]
cacna1ha (138198346): voltage-dependent calcium channel T type alpha-1H [K04855]
138208799: voltage-dependent T-type calcium channel subunit alpha-1I-like [K04856]
138201725: inositol 1,4,5-triphosphate receptor type 1 [K04958]
itpr1b (138205866): inositol 1,4,5-trisphosphate-gated calcium channel ITPR1 isoform X1 [K04958]
itpr2 (138206006): inositol 1,4,5-trisphosphate-gated calcium channel ITPR2 isoform X1 [K04959]
itpr3 (138215540): inositol 1,4,5-trisphosphate-gated calcium channel ITPR3 isoform X1 [K04960]
138196436: ryanodine receptor 1 [K04961]
ryr1b (138205265): ryanodine receptor 1 [K04961]
ryr2b (138195038): ryanodine receptor 2 [K04962]
ryr2a (138209800): ryanodine receptor 2 [K04962]
138199813: ryanodine receptor 3 [K04963]
ryr3 (138205650): ryanodine receptor 3 [K04963]
mcoln1b (138198147): mucolipin 1 [K04992]
mcoln1a (138209381): mucolipin 1 [K04992]
mcoln2 (138198553): mucolipin 2 [K04993]
erbb2 (138201981): (RefSeq) receptor tyrosine-protein kinase erbB-2 [K05083; EC 2.7.10.1]
erbb3b (138193124): (RefSeq) receptor tyrosine-protein kinase erbB-3b [K05084; EC 2.7.10.1]
erbb3a (138201250): (RefSeq) receptor tyrosine-protein kinase erbB-3a isoform X1 [K05084; EC 2.7.10.1]
138201251: receptor tyrosine-protein kinase erbB-4-like [K05085; EC 2.7.10.1]
138206973: receptor tyrosine-protein kinase erbB-4-like isoform X1 [K05085; EC 2.7.10.1]
pdgfrb (138211110): (RefSeq) platelet-derived growth factor receptor beta [K05089; EC 2.7.10.1]
138213625: platelet-derived growth factor receptor beta-like isoform X1 [K05089; EC 2.7.10.1]
fgfr2 (138195565): (RefSeq) fibroblast growth factor receptor 2 isoform X1 [K05093; EC 2.7.10.1]
138208550: fibroblast growth factor receptor homolog 1 [K05093; EC 2.7.10.1]
fgfr3 (138205107): (RefSeq) fibroblast growth factor receptor 3 isoform X1 [K05094; EC 2.7.10.1]
fgfr4 (138196060): (RefSeq) fibroblast growth factor receptor 4 isoform X1 [K05095; EC 2.7.10.1]
flt1 (138199548): (RefSeq) vascular endothelial growth factor receptor 1 isoform X1 [K05096; EC 2.7.10.1]
kdrl (138211387): (RefSeq) vascular endothelial growth factor receptor kdr-like [K05096; EC 2.7.10.1]
flt4 (138211275): (RefSeq) vascular endothelial growth factor receptor 3 [K05097; EC 2.7.10.1]
kdr (138198922): (RefSeq) vascular endothelial growth factor receptor 2 isoform X1 [K05098; EC 2.7.10.1]
met (138206339): (RefSeq) hepatocyte growth factor receptor [K05099; EC 2.7.10.1]
138195449: macrophage-stimulating protein receptor-like [K05100; EC 2.7.10.1]
mst1rb (138205363): (RefSeq) macrophage-stimulating protein receptor [K05100; EC 2.7.10.1]
138205768: NT-3 growth factor receptor-like [K05101; EC 2.7.10.1]
ntrk3b (138212867): (RefSeq) NT-3 growth factor receptor isoform X1 [K05101; EC 2.7.10.1]
ret (138195593): (RefSeq) proto-oncogene tyrosine-protein kinase receptor Ret [K05126; EC 2.7.10.1]
grin1a (138205557): glutamate receptor ionotropic, NMDA 1 [K05208]
grin2aa (138198345): glutamate receptor ionotropic, NMDA 2A [K05209]
138198199: glutamate receptor ionotropic, NMDA 2B [K05210]
grin2bb (138209561): glutamate receptor ionotropic, NMDA 2B [K05210]
138204745: glutamate receptor ionotropic, NMDA 2C [K05211]
grin2ca (138207778): glutamate receptor ionotropic, NMDA 2C [K05211]
grin2db (138194127): glutamate receptor ionotropic, NMDA 2D [K05212]
grin2da (138209853): glutamate receptor ionotropic, NMDA 2D [K05212]
grin3a (138206045): glutamate receptor ionotropic, NMDA 3A [K05213]
grin3bb (138194839): glutamate receptor ionotropic, NMDA 3B [K05214]
grin3ba (138200182): glutamate receptor ionotropic, NMDA 3B [K05214]
p2rx2 (138191680): P2X purinoceptor 2 [K05216]
p2rx3b (138209585): P2X purinoceptor 3 [K05217]
p2rx3a (138211053): P2X purinoceptor 3 [K05217]
p2rx5 (138196669): P2X purinoceptor 5 [K05219]
138196905: P2X purinoceptor 5 [K05219]
p2rx7 (138210309): P2X purinoceptor 7 isoform X1 [K05220]
vegfab (138203489): vascular endothelial growth factor A [K05448]
vegfba (138211199): vascular endothelial growth factor A [K05448]
vegfaa (138211871): vascular endothelial growth factor A [K05448]
138207078: vascular endothelial growth factor C/D [K05449]
vegfc (138209604): vascular endothelial growth factor C/D [K05449]
vegfd (138213415): vascular endothelial growth factor C/D [K05449]
pdgfd (138197236): platelet derived growth factor C/D [K05450]
pdgfc (138211701): platelet derived growth factor C/D [K05450]
138191588: glial cell derived neurotrophic factor [K05452]
gdnfa (138204728): glial cell derived neurotrophic factor [K05452]
hgfb (138206580): hepatocyte growth factor [K05460]
hgfa (138207476): hepatocyte growth factor [K05460]
138215187: D(1)-like dopamine receptor [K05840]
slc8a1b (138195159): solute carrier family 8 (sodium/calcium exchanger) [K05849]
slc8a4a (138196637): solute carrier family 8 (sodium/calcium exchanger) [K05849]
138204123: solute carrier family 8 (sodium/calcium exchanger) [K05849]
slc8a3 (138204936): solute carrier family 8 (sodium/calcium exchanger) [K05849]
slc8a2b (138205252): solute carrier family 8 (sodium/calcium exchanger) [K05849]
slc8a2a (138207693): solute carrier family 8 (sodium/calcium exchanger) [K05849]
138209596: solute carrier family 8 (sodium/calcium exchanger) [K05849]
atp2b2 (138196353): (RefSeq) plasma membrane calcium-transporting ATPase 2 isoform X1 [K05850; EC 7.2.2.10]
138198689: LOW QUALITY PROTEIN: plasma membrane calcium-transporting ATPase 1-like [K05850; EC 7.2.2.10]
138206465: plasma membrane calcium-transporting ATPase 1-like [K05850; EC 7.2.2.10]
atp2b1a (138207493): (RefSeq) LOW QUALITY PROTEIN: plasma membrane calcium-transporting ATPase 1 [K05850; EC 7.2.2.10]
atp2b3b (138210219): (RefSeq) plasma membrane calcium-transporting ATPase 3b isoform X1 [K05850; EC 7.2.2.10]
138207174: phospholamban [K05852]
atp2a3 (138196692): (RefSeq) sarcoplasmic\/endoplasmic reticulum calcium ATPase 1 isoform X1 [K05853; EC 7.2.2.10]
atp2a1 (138198375): (RefSeq) sarcoplasmic\/endoplasmic reticulum calcium ATPase 1 [K05853; EC 7.2.2.10]
atp2a1l (138201986): (RefSeq) ATPase sarcoplasmic\/endoplasmic reticulum Ca2+ transporting 1, like isoform X1 [K05853; EC 7.2.2.10]
atp2a2b (138206501): (RefSeq) LOW QUALITY PROTEIN: sarcoplasmic\/endoplasmic reticulum calcium ATPase 2b [K05853; EC 7.2.2.10]
138208403: LOW QUALITY PROTEIN: sarcoplasmic\/endoplasmic reticulum calcium ATPase 2-like [K05853; EC 7.2.2.10]
138208635: sarcoplasmic\/endoplasmic reticulum calcium ATPase 2 [K05853; EC 7.2.2.10]
plcd4b (138201401): (RefSeq) 1-phosphatidylinositol 4,5-bisphosphate phosphodiesterase delta-4 isoform X1 [K05857; EC 3.1.4.11]
plcd1a (138204294): (RefSeq) 1-phosphatidylinositol 4,5-bisphosphate phosphodiesterase delta-1a isoform X1 [K05857; EC 3.1.4.11]
138207312: 1-phosphatidylinositol 4,5-bisphosphate phosphodiesterase delta-1-like isoform X1 [K05857; EC 3.1.4.11]
plcd3a (138207779): (RefSeq) 1-phosphatidylinositol 4,5-bisphosphate phosphodiesterase delta-3-A [K05857; EC 3.1.4.11]
plcd3b (138209758): (RefSeq) 1-phosphatidylinositol 4,5-bisphosphate phosphodiesterase delta-3-A [K05857; EC 3.1.4.11]
plcd4a (138213932): (RefSeq) 1-phosphatidylinositol 4,5-bisphosphate phosphodiesterase delta-4 isoform X1 [K05857; EC 3.1.4.11]
138195106: 1-phosphatidylinositol 4,5-bisphosphate phosphodiesterase beta-1-like [K05858; EC 3.1.4.11]
plcb2 (138199782): 1-phosphatidylinositol 4,5-bisphosphate phosphodiesterase beta-2 [K05858; EC 3.1.4.11]
138203578: 1-phosphatidylinositol 4,5-bisphosphate phosphodiesterase beta-4-like isoform X1 [K05858; EC 3.1.4.11]
plcb1l (138203580): 1-phosphatidylinositol 4,5-bisphosphate phosphodiesterase beta-1 isoform X1 [K05858; EC 3.1.4.11]
plcb3 (138204130): LOW QUALITY PROTEIN: 1-phosphatidylinositol 4,5-bisphosphate phosphodiesterase beta-3 [K05858; EC 3.1.4.11]
plcg2 (138206470): (RefSeq) 1-phosphatidylinositol 4,5-bisphosphate phosphodiesterase gamma-2 isoform X1 [K05859; EC 3.1.4.11]
plce1 (138201960): (RefSeq) 1-phosphatidylinositol 4,5-bisphosphate phosphodiesterase epsilon-1 [K05860; EC 3.1.4.11]
138206530: 1-phosphatidylinositol 4,5-bisphosphate phosphodiesterase zeta-1-like isoform X1 [K05861; EC 3.1.4.11]
vdac1 (138213609): non-selective voltage-gated ion channel VDAC1 [K05862]
138196463: solute carrier family 25 (mitochondrial adenine nucleotide translocator), member 4/5/6/31 [K05863]
slc25a4 (138208976): solute carrier family 25 (mitochondrial adenine nucleotide translocator), member 4/5/6/31 [K05863]
slc25a5 (138211221): solute carrier family 25 (mitochondrial adenine nucleotide translocator), member 4/5/6/31 [K05863]
138192102: troponin C, slow skeletal and cardiac muscles [K05865]
tnnc1a (138193522): troponin C, slow skeletal and cardiac muscles [K05865]
138193745: calcium\/calmodulin-dependent protein kinase type IV-like [K05869; EC 2.7.11.17]
ptk2bb (138193797): (RefSeq) protein tyrosine kinase 2 beta, b isoform X1 [K05871; EC 2.7.10.2]
138207224: protein-tyrosine kinase 2-beta-like [K05871; EC 2.7.10.2]
ppp3r1a (138195148): serine/threonine-protein phosphatase 2B regulatory subunit [K06268]
ppp3r1b (138208818): serine/threonine-protein phosphatase 2B regulatory subunit [K06268]
138198112: immunoglobulin heavy chain [K06856]
phka1a (138203958): phosphorylase kinase alpha/beta subunit [K07190]
phkb (138212836): phosphorylase kinase alpha/beta subunit [K07190]
phka2 (138212868): phosphorylase kinase alpha/beta subunit [K07190]
138200357: adenylate cyclase type 1-like isoform X1 [K08041; EC 4.6.1.1]
138202993: adenylate cyclase type 1-like isoform X1 [K08041; EC 4.6.1.1]
adcy2a (138194463): (RefSeq) adenylate cyclase type 2 [K08042; EC 4.6.1.1]
adcy2b (138214651): (RefSeq) adenylate cyclase type 2b isoform X1 [K08042; EC 4.6.1.1]
adcy3b (138203487): (RefSeq) adenylate cyclase type 3 [K08043; EC 4.6.1.1]
adcy3a (138211888): (RefSeq) adenylate cyclase type 3 isoform X1 [K08043; EC 4.6.1.1]
adcy7 (138213225): (RefSeq) adenylate cyclase type 7 isoform X1 [K08047; EC 4.6.1.1]
138203423: adenylate cyclase type 8 [K08048; EC 4.6.1.1]
adcy8 (138210870): (RefSeq) adenylate cyclase type 8 isoform X1 [K08048; EC 4.6.1.1]
138198013: adenylate cyclase type 9-like isoform X1 [K08049; EC 4.6.1.1]
adcy9a (138209081): (RefSeq) adenylate cyclase type 9 [K08049; EC 4.6.1.1]
tgfa (138199733): transforming growth factor, alpha [K08774]
camk1gb (138193654): (RefSeq) calcium\/calmodulin-dependent protein kinase IGb [K08794; EC 2.7.11.17]
camk1a (138195222): (RefSeq) calcium\/calmodulin-dependent protein kinase type 1 [K08794; EC 2.7.11.17]
camk1ga (138199648): (RefSeq) calcium\/calmodulin-dependent protein kinase IGa [K08794; EC 2.7.11.17]
camk1da (138202521): (RefSeq) calcium\/calmodulin-dependent protein kinase type 1D isoform X1 [K08794; EC 2.7.11.17]
camk1b (138202861): (RefSeq) calcium\/calmodulin-dependent protein kinase type 1 isoform X1 [K08794; EC 2.7.11.17]
camk1db (138206523): (RefSeq) calcium\/calmodulin-dependent protein kinase 1Db [K08794; EC 2.7.11.17]
ppifa (138192487): (RefSeq) peptidylprolyl isomerase Fa isoform X1 [K09565; EC 5.2.1.8]
ppifb (138201881): (RefSeq) peptidyl-prolyl cis-trans isomerase F, mitochondrial [K09565; EC 5.2.1.8]
138204905: T-cell receptor beta chain V region [K10785]
138210210: troponin C, skeletal muscle [K12042]
tnnc2.2 (138210211): troponin C, skeletal muscle [K12042]
nos1 (138215798): (RefSeq) nitric oxide synthase 1 [K13240; EC 1.14.13.39]
pde1ca (138199579): (RefSeq) LOW QUALITY PROTEIN: dual specificity calcium\/calmodulin-dependent 3',5'-cyclic nucleotide phosphodiesterase 1A [K13755; EC 3.1.4.17]
138199839: dual specificity calcium\/calmodulin-dependent 3',5'-cyclic nucleotide phosphodiesterase 1B-like [K13755; EC 3.1.4.17]
138201545: dual specificity calcium\/calmodulin-dependent 3',5'-cyclic nucleotide phosphodiesterase 1A-like isoform X1 [K13755; EC 3.1.4.17]
pde1cb (138203119): (RefSeq) dual specificity calcium\/calmodulin-dependent 3',5'-cyclic nucleotide phosphodiesterase 1A isoform X1 [K13755; EC 3.1.4.17]
tpcn2 (138215685): two pore calcium channel protein 2 [K14077]
vdac2 (138192485): voltage-dependent anion-selective channel protein 2 [K15040]
138201890: voltage-dependent anion channel protein 2 [K15040]
138208199: voltage-dependent anion channel protein 3 [K15041]
vdac3 (138215774): voltage-dependent anion-selective channel protein 3 isoform X1 [K15041]
138191891: calcium release-activated calcium channel protein 1 [K16056]
orai1b (138196797): calcium release-activated calcium channel protein 1 [K16056]
orai2 (138196098): calcium release-activated calcium channel protein 2 [K16057]
138196045: stromal interaction molecule 1 [K16059]
stim1a (138205330): stromal interaction molecule 1 [K16059]
tpcn1 (138191486): two pore calcium channel protein 1 [K16896]
nfatc2a (138193673): nuclear factor of activated T-cells, cytoplasmic 2 [K17332]
138197344: nuclear factor of activated T-cells, cytoplasmic 2 [K17332]
138205860: nuclear factor of activated T-cells, cytoplasmic 3 [K17333]
nfatc3a (138212886): nuclear factor of activated T-cells, cytoplasmic 3 [K17333]
nfatc4 (138215890): nuclear factor of activated T-cells, cytoplasmic 4 [K17334]
pdgfba (138209231): platelet-derived growth factor subunit B [K17386]
stim2a (138209518): stromal interaction molecule 2 [K18196]
stim2b (138210534): stromal interaction molecule 2 [K18196]
138195908: fibroblast growth factor 1 [K18496]
fgf1a (138211620): fibroblast growth factor 1 [K18496]
fgf2 (138210339): fibroblast growth factor 2 [K18497]
138198344: protein kinase C beta type-like isoform X1 [K19662; EC 2.7.11.13]
138208596: protein kinase C beta type isoform X1 [K19662; EC 2.7.11.13]
prkcg (138194125): (RefSeq) protein kinase C gamma type isoform X1 [K19663; EC 2.7.11.13]
mcu (138195491): calcium uniporter protein, mitochondrial [K20858]
138206608: fibroblast growth factor 23 [K22428]
fgf23 (138207502): fibroblast growth factor 23 [K22428]
fgf21 (138202047): fibroblast growth factor 21 [K22429]
fgf19 (138215694): fibroblast growth factor 19 [K22603]
mst1 (138195624): hepatocyte growth factor-like protein [K23441]
138196819: calsequestrin 2 [K23445]
casq2 (138200951): calsequestrin 2 [K23445]
casq1b (138203910): calsequestrin 1 [K23468]
casq1a (138207417): calsequestrin 1 [K23468]
